Glycerol degradation via glycerol kinase pathway in Nitrincola iocasae

Class: Polyol metabolism. Proteins placed by automatic annotation (unreviewed entries).

Sub-pathway: sn-glycerol 3-phosphate from glycerol
Step 1 of 1: glycerol kinase (EC 2.7.1.30). Genes: glpK (F5I99_14300, A0A5J6LGA7)
  glycerol + ATP = sn-glycerol 3-phosphate + ADP + H(+) [RHEA:21644]
